Organism: Kribbella shirazensis. Proteins placed by automatic annotation (unreviewed entries).

Sub-pathway: isopentenyl diphosphate from 1-deoxy-D-xylulose 5-phosphate
Step 1 of 6: 1-deoxy-D-xylulose-5-phosphate reductoisomerase (EC 1.1.1.267). Genes: dxr (BJY22_006047, A0A7X5VFK5)
  2-C-methyl-D-erythritol 4-phosphate + NADP(+) = 1-deoxy-D-xylulose 5-phosphate + NADPH + H(+) [RHEA:13717]
Step 2 of 6: 2-C-methyl-D-erythritol 4-phosphate cytidylyltransferase (EC 2.7.7.60). Genes: ispD (BJY22_000157, A0A7X5ZYA6)
  2-C-methyl-D-erythritol 4-phosphate + CTP + H(+) = 4-CDP-2-C-methyl-D-erythritol + diphosphate [RHEA:13429]
Step 3 of 6: 4-(cytidine 5'-diphospho)-2-C-methyl-D-erythritol kinase (EC 2.7.1.148). Genes: ispE (BJY22_002634, A0A7X5VAH6)
  4-CDP-2-C-methyl-D-erythritol + ATP = 4-CDP-2-C-methyl-D-erythritol 2-phosphate + ADP + H(+) [RHEA:18437]
Step 4 of 6: 2-C-methyl-D-erythritol 2,4-cyclodiphosphate synthase (EC 4.6.1.12). Genes: ispF (BJY22_000156, A0A7X5ZYU1)
  4-CDP-2-C-methyl-D-erythritol 2-phosphate = 2-C-methyl-D-erythritol 2,4-cyclic diphosphate + CMP [RHEA:23864]
Step 5 of 6: (E)-4-hydroxy-3-methylbut-2-enyl-diphosphate synthase (flavodoxin) (EC 1.17.7.3). Genes: ispG (BJY22_006045, A0A7X5VFM9)
  (2E)-4-hydroxy-3-methylbut-2-enyl diphosphate + oxidized [flavodoxin] + H2O + 2 H(+) = 2-C-methyl-D-erythritol 2,4-cyclic diphosphate + reduced [flavodoxin] [RHEA:43604]
Step 6 of 6: 4-hydroxy-3-methylbut-2-enyl diphosphate reductase (EC 1.17.7.4). Genes: ispH (BJY22_002825, A0A7X6A0L7)
  dimethylallyl diphosphate + 2 oxidized [2Fe-2S]-[ferredoxin] + H2O = (2E)-4-hydroxy-3-methylbut-2-enyl diphosphate + 2 reduced [2Fe-2S]-[ferredoxin] + 2 H(+) [RHEA:24825]
  isopentenyl diphosphate + 2 oxidized [2Fe-2S]-[ferredoxin] + H2O = (2E)-4-hydroxy-3-methylbut-2-enyl diphosphate + 2 reduced [2Fe-2S]-[ferredoxin] + 2 H(+) [RHEA:24488]

Pathway: isopentenyl diphosphate biosynthesis via DXP pathway (isoprenoid biosynthesis) in Kribbella shirazensis.
